Type X secretion system in Amniculibacterium G2-70

Genome GCF_014353055.1 (Bacteroidota); 1 of 6 orthologous groups present.

- ChiX, Type X secretion system peptidoglycan hydrolase component ChiX (COG6078): H9Q20_RS11635 (WP_187477825.1, 157 aa)
Not found in this genome: ChiW (COG6077), ChiY (COG6079), ChiZ (COG6080), LydA (COG6081), ZliS (COG3926)
